sphingolipid biosynthesis (plants)

Organism: Beta vulgaris subsp. vulgaris
Source: SugarbeetCyc enzyme list, placed on PMN pathways by enzyme name (computationally predicted pathway/genome database)

Identifier: PWY-5129
Synonyms: ceramide biosynthesis (plants)
Pathway class: Sphingolipid Biosynthesis
Evidence in the reference record: computational

Summary (from the reference record of this pathway):
General Background Sphingolipids are ubiquitous components of eukaryotic cells. They are composed of a long-chain base (amino alcohol), an amide linked fatty acyl chain, and a polar head. The predominant long-chain bases in plants are C18 amino alcohols, with sphinganine, 4-hydroxysphinganine, and 4-hydroxy-8-sphingenine being the prevalent long-chain bases. Whilst, the prevalent long-chain bases of many mammalian sphingolipids, sphingosine (4-sphingenine), is found only in trace amounts in plants. The predominant fatty acyl chains in plants are alpha-hydroxy fatty acids, with saturated C22 to C26 hydroxy fatty acyl chains, especially 2-hydroxylignoceric acid, are the most common ones. Ceramide (without a polar head group), glucosylceramide, and derivatives of inositolphosphorylceramide are the predominant plant sphingolipids. Sphingomyelin, which has phosphocholine as the polar head group and is the major phosphosphingolipid in animals, has not been detected in plants. On the other hand, yeast contains exclusively inositolphosphorylceramides. Species- and tissue-specific diversity of the long-chain base and fatty acyl chain exists in plant glucosylceramides. In general, seed glucosylceramides are enriched with dihydroxy long-chain bases and C16 to C20 saturated hydroxy fatty acids. In contrast, leaves are enriched with trihydroxy long-chain bases and very long-chain (C20 to C26) saturated and monoenoic hydroxy fatty acids. Monoenoic hydroxyl fatty acids are predominantly found in glucosylceramides from cold hardy crops and Arabidopsis. It is estimated that sphingolipids account for up to 10% of total lipids in plants. Glucosylceramide is the major sphingolipid. It is a significant lipid component of the plant cell plasma and tonoplast. While our knowledge of sphingolipid functions are mainly learned from studies in mammals and yeast, plant sphingolipids are thought to serve as membrane structural components and signal molecules. About This Pathway Two mechanisms were shown for ceramide formation via condensation of a fatty acyl group with the amino group of a long chain base. One utilizes acyl-CoAs and is catalyzed by sphinganine N-acyltransferase, the other uses free fatty acids by ceramide synthase. The sphinganine N-acyltransferase route is most likely the major route in plants. The relative activity of sphinganine N-acyltransferase using acyl-CoA of varying chain length from 16 to 24 carbons parallel the distribution of fatty acyl chains in glucosylceramides from different plant sources. It suggests that sphinganine N-acyltransferase plays a key role in determining the respective acyl chain composition of naturally occurring plant glucosylceramides. Although hydroxylation of the long chain base can occur with free sphinganine, hydroxylation and desaturation of long chain bases, as well as alpha-hydroxylation of fatty acyl chains, occur primarily after the formation of ceramides.

Reactions in order:
1. H+ + L-serine + palmitoyl-CoA => CO2 + 3-dehydrosphinganine + coenzyme A (EC 2.3.1.50; SERINE-C-PALMITOYLTRANSFERASE-RXN)
   enzyme: serine palmitoyltransferase, encoded by BV1_016420_UPUS, BV5_113080_EMNT
2. 3-dehydrosphinganine + NADPH + H+ => sphinganine + NADP+ (EC 1.1.1.102; 3-DEHYDROSPHINGANINE-REDUCTASE-RXN)
   enzyme: 3-dehydrosphinganine reductase, encoded by BV2_032470_QNIY
3. sphinganine + an acyl-CoA => a dihydroceramide + coenzyme A + H+ (EC 2.3.1.24; RXN-7792)
   no enzyme is linked to this step in the database
4. a dihydroceramide + a sterol 3-glucoside => a β-D-glucosyl-N-acylsphinganine + a sterol (EC 2.4.1; RXN-7801)
   no enzyme is linked to this step in the database
5. UDP-α-D-glucose + a dihydroceramide => a β-D-glucosyl-N-acylsphinganine + UDP + H+ (EC 2.4.1.80; RXN-7793)
   enzyme: Ceramide glucosyltransferase, encoded by BV8_197530_SPET
   follows step 3
6. a β-D-glucosyl-N-acylsphinganine + dioxygen + 2 ferrocytochrome b5 + 2 H+ => a β-D-glucosyl-N-acylsphingosine + 2 ferricytochrome b5 + 2 H2O (EC 1.14.19.17; RXN-11341)
   no enzyme is linked to this step in the database
   follows step 4
7. a dihydroceramide + dioxygen + 2 ferrocytochrome b5 + 2 H+ => a (C18)-phytoceramide + H2O + 2 ferricytochrome b5 (EC 1.14.18.5; RXN-14250)
   enzyme: sphingolipid 4-monooxygenase, encoded by BV6_154080_OYFP
   follows step 3
8. a (C18)-phytoceramide + dioxygen + 2 ferrocytochrome b5 + 2 H+ => an (8E)-4-hydroxysphing-8-enine ceramide + 2 ferricytochrome b5 + 2 H2O (EC 1.14.19.29; RXN-7798)
   enzyme: ceramide II desaturase, encoded by BV2_034610_ISOD
9. a dihydroceramide + ATP => a dihydroceramide 1-phosphate + ADP + H+ (EC 2.7.1.138; RXN-7799)
   enzyme: Ceramide kinase, encoded by BV3_067980_AKPG
   follows step 3
10. a dihydroceramide + dioxygen + 2 ferrocytochrome b5 + 2 H+ => a (2'R)-2'-hydroxydihydroceramide + 2 ferricytochrome b5 + H2O (EC 1.14.18.7; RXN-7796)
   no enzyme is linked to this step in the database
   follows step 3
11. a 1-phosphatidyl-1D-myo-inositol + a dihydroceramide => an inositol phosphodihydroceramide + a 1,2-diacyl-sn-glycerol (EC 2.7.1; RXN-7795)
   enzyme: inositolphosphorylceramide synthase, encoded by BV7_165500_SXTY, BV5_113320_NHZJ
   follows step 3
12. sphinganine + ATP => H+ + sphinganine 1-phosphate + ADP (EC 2.7.1.91; SPHINGANINE-KINASE-RXN)
   enzyme: sphinganine kinase, encoded by BV8_199810_WHZI, BV5_110650_RJFC, BV3_050420_UJUR
   follows step 2
13. sphinganine + dioxygen + 2 ferrocytochrome b5 + 2 H+ => phytosphingosine + H2O + 2 ferricytochrome b5 (EC 1.14.18.5; RXN3O-1380)
   no enzyme is linked to this step in the database
   follows step 2

Genes (12): BV1_016420_UPUS, BV5_113080_EMNT, BV2_032470_QNIY, BV8_197530_SPET, BV6_154080_OYFP, BV2_034610_ISOD, BV3_067980_AKPG, BV7_165500_SXTY, BV5_113320_NHZJ, BV8_199810_WHZI, BV5_110650_RJFC, BV3_050420_UJUR
